A KEGG organism pathway
Organism: Polynucleobacter tropicus (Prokaryotes > Bacteria > Betaproteobacteria > Polynucleobacter)
The steps and any description are KEGG's general ones. This genome's genes are matched to them by orthology.

[Reactions]
* 2-Amino-3-carboxymuconate semialdehyde => 2-Aminomuconate semialdehyde. 2-Amino-3-carboxymuconate semialdehyde <=> 2-Aminomuconate semialdehyde + CO2 (R04323, EC 4.1.1.45). Catalysed by aminocarboxymuconate-semialdehyde decarboxylase: DCO17_02705.
* 2-Oxoadipate => Glutaryl-CoA. 2-Oxoadipate + CoA + NAD+ <=> Glutaryl-CoA + CO2 + NADH + H+ (R01933, EC 1.2.1.-). Catalysed by dihydrolipoyl dehydrogenase: lpdA (DCO17_05820), lpdA (DCO17_06310); 2-oxoglutarate dehydrogenase E2 component (dihydrolipoamide succinyltransferase): DCO17_05825.
* Glutaryl-CoA => Crotonoyl-CoA. Glutaryl-CoA + Electron-transferring flavoprotein <=> Crotonoyl-CoA + Reduced electron-transferring flavoprotein + CO2 (R02488, EC 1.3.8.6). Catalysed by glutaryl-CoA dehydrogenase: DCO17_05950.
* Crotonoyl-CoA => (S)-3-Hydroxybutanoyl-CoA. (S)-3-Hydroxybutanoyl-CoA <=> Crotonoyl-CoA + H2O (R03026, EC 4.2.1.17). Catalysed by enoyl-CoA hydratase: DCO17_00790.
* Acetoacetyl-CoA => Acetyl-CoA. 2 Acetyl-CoA <=> CoA + Acetoacetyl-CoA (R00238, EC 2.3.1.9). Catalysed by acetyl-CoA C-acetyltransferase: DCO17_05440, DCO17_07800.

Name of this pathway: Tryptophan metabolism - Polynucleobacter tropicus
KEGG pathway ptrp00380
Class: Metabolism > Amino acid metabolism
